# Protein export - Kocuria varians
KEGG pathway kvr03060
Organism: Kocuria varians (Prokaryotes > Bacteria > Actinomycetota > Kocuria)
Projected from a reference pathway through KEGG orthologs, so not all of it need apply to this organism.
Class: Genetic Information Processing > Folding, sorting and degradation

[Genes]
* secY (CIB50_0000050): Protein translocase subunit SecY [K03076]
* secE (CIB50_0000105): Protein translocase subunit SecE [K03073]
* secG (CIB50_0001915): putative protein-export membrane protein SecG [K03075]
* CIB50_0001767: hypothetical protein [K03072]
* CIB50_0001768: hypothetical protein [K03074]
* CIB50_0001766: hypothetical protein [K03210]
* yidC (CIB50_0000694): Membrane protein insertase YidC [K03217]
* secA (CIB50_0002271): Protein translocase subunit SecA [K03070; EC 7.4.2.8]
* ffh (CIB50_0002115): Signal recognition particle protein [K03106; EC 3.6.5.4]
* CIB50_0000411: Bacteria_small_SRP [K01983]
* ftsY (CIB50_0002118): Signal recognition particle receptor FtsY [K03110]
* tatA (CIB50_0001748): Sec-independent protein translocase protein TatA [K03116]
* tatB (CIB50_0002320): Sec-independent protein translocase protein TatB [K03117]
* tatC (CIB50_0001749): Sec-independent protein translocase protein TatC [K03118]
* lepB_1 (CIB50_0002106): Signal peptidase I [K03100; EC 3.4.21.89]
* lepB_2 (CIB50_0002107): Signal peptidase I [K03100; EC 3.4.21.89]
* lspA (CIB50_0001648): Lipoprotein signal peptidase [K03101; EC 3.4.23.36]
